MapMan bin: Redox homeostasis > thiol-based redox regulation > thioredoxin activities > nucleoredoxin
Species: Triticum aestivum
Database: MapMan bin assignment (PLAZA 5.0)
Identifier: 10.4.3.8
Parent bin: Redox homeostasis > thiol-based redox regulation > thioredoxin activities

Genes assigned to this bin (6):
LOC123046770, LOC123054624, LOC123062291, LOC123071053, LOC123079423, LOC123190474
